Choline biosynthesis I

Organism: Oryza punctata
Source: Plant Reactome R-OPU-1119556; GO: choline biosynthetic process (GO:0042425)

Inferred computationally, by protein orthology, from the curated rice pathway; names of forms and residue numbers follow that pathway's proteins.

Parent pathway: Fatty acid and lipid metabolism

Steps in order:

Reaction 1: L-serine->ethanolamine+CO2
Equation: L-Ser -> ETA + CO2
Compartment: cytosol
Enzyme or catalyst: Serine decarboxylase, carboxy-lyase activity (EC 4.1.1)
Where:
  L-Ser = L-serine zwitterion
  ETA = ethanolaminium(1+)
  Serine decarboxylase = any of OPUNC10G00300, OPUNC02G17530
Leads to: step 2

Reaction 2: ethanolamine+ATP->phosphoryl-ethanolamine+ADP
Equation: ETA + ATP -> PETA + ADP
Compartment: cytosol
Enzyme or catalyst: Ethanolamine kinase, ethanolamine kinase activity (EC 2.7.1.82)
Where:
  PETA = O-phosphoethanolamine
  Ethanolamine kinase = any of OPUNC05G21380, OPUNC01G28770, OPUNC01G05210, OPUNC09G10120
Leads to: step 3

Reaction 3: phosphoryl-ethanolamine+SAM->N-methylethanolamine phosphate+SAH
Equation: PETA + AdoMet -> N-methylethanolamine phosphate + AdoHcy
Compartment: cytosol
Where:
  AdoMet = S-adenosyl-L-methionine zwitterion
  AdoHcy = S-adenosyl-L-homocysteine zwitterion
Leads to: step 4

Reaction 4: N-methylethanolamine phosphate+SAM->N-dimethylethanolamine phosphate+SAH
Equation: N-methylethanolamine phosphate + AdoMet -> N,N-dimethylethanolamine phosphate + AdoHcy
Compartment: cytosol
Enzyme or catalyst: Phosphoethanolamine N-methyltransferase, phosphoethanolamine N-methyltransferase activity (EC 2.1.1.103)
Where:
  Phosphoethanolamine N-methyltransferase = any of OPUNC05G22270, OPUNC01G27380
Leads to: step 5

Reaction 5: N-dimethylethanolamine phosphate+SAM->phosphoryl-choline+SAH
Equation: N,N-dimethylethanolamine phosphate + AdoMet -> ChoP + AdoHcy
Compartment: cytosol
Where:
  ChoP = phosphocholine

Genes (8): OPUNC01G05210, OPUNC01G27380, OPUNC01G28770, OPUNC02G17530, OPUNC05G21380, OPUNC05G22270, OPUNC09G10120, OPUNC10G00300